Organism: Aegilops tauschii
Source: MapMan bin assignment (PLAZA 5.0)

Component SMC1/TTN8 (1):
AET7Gv20727100

Component SMC3/TTN7 (2):
AET2Gv21010900 AET1Gv21016000

Mitotic-specific Kleisin-type component SCC1 (1):
AET5Gv20705500

Meiotic-specific Kleisin-type component SYN1 (1):
AET1Gv20995900

Component SCC3 (1):
AET4Gv20317200

MapMan bin: Cell cycle organisation > mitosis and meiosis > sister chromatid separation > cohesin regulator complex
Identifier: 13.3.4.1
Parent bin: Cell cycle organisation > mitosis and meiosis > sister chromatid separation
Child terms with annotated genes: Cell cycle organisation > mitosis and meiosis > sister chromatid separation > cohesin regulator complex > component SMC1/TTN8 (1); Cell cycle organisation > mitosis and meiosis > sister chromatid separation > cohesin regulator complex > component SMC3/TTN7 (2); Cell cycle organisation > mitosis and meiosis > sister chromatid separation > cohesin regulator complex > mitotic-specific Kleisin-type component SCC1 (1); Cell cycle organisation > mitosis and meiosis > sister chromatid separation > cohesin regulator complex > meiotic-specific Kleisin-type component SYN1 (1); Cell cycle organisation > mitosis and meiosis > sister chromatid separation > cohesin regulator complex > component SCC3 (1)
